Carbohydrate-active enzymes of one genome, by CAZy family (locus or protein name [GenBank protein]).
Glycoside Hydrolases (GH) in 73 proteins; GlycosylTransferases (GT) in 37 proteins; Polysaccharide Lyases (PL) in 6 proteins; Carbohydrate Esterases (CE) in 5 proteins; Carbohydrate-Binding Modules (CBM) in 19 proteins

GH1
  I6K70_06505 [QRV21131.1]
  I6K70_03920 [QRV20677.1]
  I6K70_19180 [QRV19534.1]
  I6K70_10745 [QRV21867.1]
  I6K70_14500 [QRV22157.1]
  I6K70_16910 [QRV19127.1]
  I6K70_20280 [QRV19731.1]
GH2
  I6K70_16595 [QRV19077.1]
  I6K70_08165 [QRV21411.1]
  I6K70_09080 [QRV21573.1]
  I6K70_01795 [QRV20309.1]
  I6K70_01965 [QRV20341.1]
GH3
  I6K70_20465 (NagZ) [QRV19764.1]
GH4
  I6K70_14690 [QRV18745.1]
  I6K70_17430 [QRV19223.1]
  I6K70_21660 [QRV19969.1]
  I6K70_10520 [QRV21827.1]
  I6K70_07730 [QRV21341.1]
  I6K70_20445 [QRV19761.1]
  I6K70_15290 [QRV18849.1]
  I6K70_11890 [QRV18260.1]
  I6K70_14520 [QRV18716.1]
GH13
  I6K70_12055 [QRV18290.1]
  I6K70_12020 [QRV18284.1]
  I6K70_12410 [QRV18357.1]
  I6K70_21695 (TreC) [QRV19974.1]
  I6K70_13915 [QRV18604.1]
  I6K70_16280 [QRV19016.1]
GH18
  I6K70_15220 [QRV18839.1]
  I6K70_00235 [QRV20034.1]
GH23
  I6K70_21365 [QRV22261.1]
GH25
  I6K70_10470 [QRV22095.1]
  I6K70_19495 [QRV19588.1]
GH29
  I6K70_04750 [QRV20823.1]
GH31
  I6K70_10825 [QRV21883.1]
GH36
  I6K70_17415 [QRV19220.1]
GH38
  I6K70_12135 [QRV18306.1]
GH46
  I6K70_14685 [QRV22162.1]
GH63
  I6K70_12415 [QRV18358.1]
GH65
  I6K70_12420 (PgmB) [QRV18359.1]
  I6K70_10850 [QRV21887.1]
  I6K70_16590 [QRV19076.1]
GH73
  I6K70_10130 [QRV21758.1]
GH77
  I6K70_19055 (MalQ) [QRV19511.1]
GH78
  I6K70_10970 [QRV18100.1]
  I6K70_09600 [QRV21667.1]
GH88
  I6K70_04745 [QRV20822.1]
  I6K70_07120 [QRV21235.1]
GH94
  I6K70_19155 [QRV19530.1]
  I6K70_08720 [QRV21508.1]
  I6K70_07885 [QRV21369.1]
GH112
  I6K70_04740 (GnpA) [QRV20821.1]
GH123
  I6K70_18060 [QRV19335.1]
GH125
  I6K70_10855 [QRV21888.1]
GH129
  I6K70_11815 [QRV18247.1]
GH130
  I6K70_01820 [QRV20313.1]
GH136+CBMnc
  I6K70_03780 [QRV20653.1]
GH161
  I6K70_08690 [QRV22063.1]
GH170
  I6K70_14460 [QRV22156.1]
  I6K70_09230 [QRV21600.1]
  I6K70_19580 [QRV19604.1]
GH171
  I6K70_20460 [QRV19763.1]
GH190
  I6K70_10395 [QRV22093.1]
GT2
  I6K70_13985 [QRV18617.1]
  I6K70_04170 [QRV20723.1]
  I6K70_14115 [QRV18643.1]
  I6K70_21050 [QRV19868.1]
  I6K70_10905 [QRV21896.1]
  I6K70_19365 [QRV19564.1]
  I6K70_19490 [QRV19587.1]
  I6K70_13975 [QRV18615.1]
  I6K70_21045 [QRV19867.1]
  I6K70_19305 [QRV19554.1]
  I6K70_20550 [QRV19780.1]
  I6K70_19300 [QRV19553.1]
  I6K70_19330 [QRV19558.1]
  I6K70_20555 [QRV19781.1]
  I6K70_19350 [QRV22228.1]
GT2+GT2
  I6K70_13980 [QRV18616.1]
GT2+GT4
  I6K70_19445 [QRV19580.1]
GT4
  I6K70_14145 [QRV18648.1]
  I6K70_09525 [QRV21653.1]
  I6K70_14165 [QRV18651.1]
  I6K70_09515 [QRV21651.1]
  I6K70_14150 [QRV18649.1]
GT4+GT4
  I6K70_14140 [QRV18647.1]
GT5
  I6K70_00630 (GlgA) [QRV20104.1]
GT8
  I6K70_19295 [QRV19552.1]
GT28
  I6K70_16165 [QRV18996.1]
GT35
  I6K70_02305 [QRV20404.1]
  I6K70_11635 (GlgP) [QRV18214.1]
GT51
  I6K70_08935 [QRV21549.1]
  I6K70_01455 [QRV21928.1]
  I6K70_10240 [QRV21780.1]
GT84+GH189
  I6K70_07890 [QRV21370.1]
GT119
  I6K70_04455 [QRV20772.1]
  I6K70_06580 [QRV21143.1]
  I6K70_05610 [QRV20975.1]
GTnc
  I6K70_14405 [QRV18695.1]
PL8+CBMnc
  I6K70_03785 [QRV20654.1]
PL12
  I6K70_17610 [QRV19257.1]
PL17
  I6K70_00100 [QRV20012.1]
  I6K70_16390 [QRV19036.1]
PL33
  I6K70_08195 [QRV21417.1]
PLnc
  I6K70_16395 [QRV19037.1]
CE4
  I6K70_21575 [QRV19953.1]
  I6K70_14795 [QRV18765.1]
  I6K70_04155 (PdaA) [QRV21970.1]
CE9
  I6K70_15070 (NagA) [QRV18814.1]
  I6K70_07725 [QRV21340.1]
CBM34+GH13
  I6K70_18170 [QRV22211.1]
CBM48+GH13
  I6K70_19020 (GlgB) [QRV19504.1]
  I6K70_17860 [QRV19300.1]
  I6K70_16285 (GlgB) [QRV19017.1]
CBM50
  I6K70_20840 [QRV19832.1]
  I6K70_14960 [QRV18795.1]
  I6K70_20500 [QRV19771.1]
  I6K70_20935 [QRV19850.1]
  I6K70_09745 [QRV21693.1]
  I6K70_12515 [QRV18378.1]
  I6K70_20965 [QRV19855.1]
CBM50+CBM50+CBM50
  I6K70_15790 [QRV18940.1]
CBM50+CBM50+GH18
  I6K70_17690 [QRV19272.1]
  I6K70_11775 [QRV18239.1]
  I6K70_12755 [QRV22127.1]
  I6K70_09645 [QRV21674.1]
CBM50+GH18
  I6K70_17695 [QRV19273.1]

This is Lacrimispora saccharolytica FDAARGOS_1340.